L-proline biosynthesis in Aliicoccus persicus

Class: Amino-acid biosynthesis. Proteins placed by automatic annotation (unreviewed entries).

Sub-pathway: L-glutamate 5-semialdehyde from L-ornithine
Step 1 of 1: ornithine aminotransferase (EC 2.6.1.13). Genes: rocD (SAMN05192557_1279, A0A662Z3F2)
  a 2-oxocarboxylate + L-ornithine = L-glutamate 5-semialdehyde + an L-alpha-amino acid [RHEA:13877]

Sub-pathway: L-proline from L-glutamate 5-semialdehyde
Step 1 of 1: pyrroline-5-carboxylate reductase (EC 1.5.1.2). Genes: proC (SAMN05192557_1903, A0A662Z7N2)
  L-proline + NAD(+) = (S)-1-pyrroline-5-carboxylate + NADH + 2 H(+) [RHEA:14105]
  L-proline + NADP(+) = (S)-1-pyrroline-5-carboxylate + NADPH + 2 H(+) [RHEA:14109]
